glycine betaine biosynthesis III (plants)

Organism: Spirodela polyrhiza
Source: SpirodelaCyc enzyme list, placed on PMN pathways by enzyme name (computationally predicted pathway/genome database)

Steps:
1. choline + dioxygen + 2 reduced ferredoxin [iron-sulfur] cluster + 2 H+ => betaine aldehyde hydrate + H2O + 2 oxidized ferredoxin [iron-sulfur] cluster (EC 1.14.15.7; RXN1F-357)
   enzyme: choline monooxygenase, encoded by SPIPO0G0150200, SPIPO5G0003400
2. betaine aldehyde hydrate <=> betaine aldehyde + H2O (RXN-6268; spontaneous)
3. betaine aldehyde + NAD+ + H2O => 2 H+ + glycine betaine + NADH (EC 1.2.1.8; BADH-RXN)
   enzyme: betaine aldehyde dehydrogenase, encoded by SPIPO12G0008600, SPIPO0G0017600

Genes (4): SPIPO0G0150200, SPIPO5G0003400, SPIPO12G0008600, SPIPO0G0017600

Identifier: PWY1F-353
Synonyms: glycine betaine biosynthesis
Pathway class: Betaine Biosynthesis
Linked pathways: choline -> choline biosynthesis I
Evidence in the reference record: computational

Summary (from the reference record of this pathway):
General background Glycine betaine (N,N,N-trimethylglycine) is a very efficient osmolyte found in a wide range of bacteria and plants, where it is accumulated at high cytoplasmic concentrations in response to osmotic stress, to act as an osmoprotectant. In addition to its osmoprotectant activity, glycine betaine is also a potent protectant against mutagenic compounds [PMID 12730887, 15802867] and radiation-induced damage [PMID 12841603]. Glycine betaine can either be taken up directly from the environment, or synthesized. A common biosynthesis pathway for glycine betaine is from choline, utilizing a two-step pathway with betaine aldehyde as intermediate. This pathway is conserved in bacteria and plants, but shows divergence in the enzymes involved. Gram-negative bacteria, Gram-positive bacteria and higher plants all use a betaine aldehyde dehydrogenase (EC 1.2.1.8) to catalyze the conversion of betaine aldehyde to glycine betaine. The choline-to-betaine aldehyde reaction, however, is divergent: Gram-negative bacteria such as E. coli, Pseudomonas aeruginosa, and Synorhizobium meliloti utilize a choline dehydrogenase (EC 1.1.99.1) (see glycine betaine biosynthesis I (Gram-negative bacteria)), Gram-positive bacteria, such as Bacillus subtilis, use an alcohol dehydrogenase (EC 1.1.1.1) (see glycine betaine biosynthesis II (Gram-positive bacteria)), while high plants use a choline monooxygenase (EC 1.14.15.7) (this pathway). Certain Gram-positive bacteria, such as Arthrobacter pascens and Arthrobacter globiformis, as well as the fungus Cylindrocarpon didymun, use yet another enzyme to catalyze this conversion: they use a soluble choline oxidase that catalyzes both steps (see choline degradation II). There exists at least one more variation for the synthesis of glycine betaine, which is found in several halotolerant bacteria. The pathway was found in Halorhodospira halochloris (previously known as Ectothiorhodospira halochloris) and several other organisms, which synthesize glycine betaine from glycine through a series of methylation reactions [PMID 10896953] (see glycine betaine biosynthesis IV (from glycine)). However, since methylation reactions are among the most energy-consuming processes in nature (the regeneration of one active methyl group of S-adenosylmethionine costs the cell 12 ATP equivalents), it is not surprising that this pathway is less common. About this pathway Glycine betain biosynthesis in plants differs from that in bacteria and animal. Plants convert choline to betaine aldehyde by the activity of choline monooxygenase, a Rieske type iron-sulfur-containing enzyme, whereas bacteria and animals catalyze this reaction utilizing either choline dehydrogenase or choline oxidase. The two enzymes of this pathway have been characterized in plants including spinach and sugar beet. Arabidopsis is generally considered a non-glycine betaine accumulating plant [PMID 12192001], yet data suggests the endogenous glycine betaine level can be induced by cold acclimation and water stress [PMID 11378169].
